# Fructose and mannose metabolism - Nipponia nippon (crested ibis)
KEGG pathway nni00051
Organism: Nipponia nippon (crested ibis) (Eukaryotes > Animals > Birds > other Neoaves)
Derived from the reference map by orthology, which does not show that the pathway is active here.
Class: Metabolism > Carbohydrate metabolism

[GDP-Man biosynthesis, Man => GDP-Man (module M01015, complete in this genome)]
1) D-Mannose => D-Mannose 6-phosphate. ATP + D-Mannose <=> ADP + D-Mannose 6-phosphate (R01326, EC 2.7.1.1). Catalysed by hexokinase: HKDC1 (104013489), HK1 (104013490), HK2 (104017587), HK3 (104018992).
2) D-Mannose 6-phosphate <=> D-Mannose 1-phosphate (R01818, EC 5.4.2.8). Catalysed by phosphomannomutase: PMM1 (104021702), PMM2 (104023441).
3) D-Mannose 1-phosphate => GDP-mannose. GTP + D-Mannose 1-phosphate <=> Diphosphate + GDP-mannose (R00885, EC 2.7.7.13). Catalysed by mannose-1-phosphate guanylyltransferase: GMPPA (104010051), GMPPB (104023117).

[GDP-L-Fuc biosynthesis, GDP-Man => GDP-L-Fuc (module M01016, complete in this genome)]
1) GDP-mannose => GDP-4-dehydro-6-deoxy-D-mannose. GDP-mannose <=> GDP-4-dehydro-6-deoxy-D-mannose + H2O (R00888, EC 4.2.1.47). Catalysed by GDPmannose 4,6-dehydratase: GMDS (104021913).
2) GDP-4-dehydro-6-deoxy-D-mannose => GDP-L-fucose. GDP-L-fucose + NADP+ <=> GDP-4-dehydro-6-deoxy-D-mannose + NADPH + H+ (R05692, EC 1.1.1.271). Catalysed by GDP-L-fucose synthase: GFUS (104020603).

[Further reactions]
  D-Fructose 6-phosphate <=> D-Mannose 6-phosphate. D-Mannose 6-phosphate <=> D-Fructose 6-phosphate (R00772, EC 5.3.1.8). Catalysed by mannose-6-phosphate isomerase: MPI (104016805).
  D-Fructose => D-Fructose 6-phosphate. ATP + D-Fructose <=> ADP + D-Fructose 6-phosphate (R00760, EC 2.7.1.1). Catalysed by hexokinase: HKDC1, HK1, HK2, HK3.
  D-Fructose 6-phosphate => D-Fructose 1,6-bisphosphate. ATP + D-Fructose 6-phosphate <=> ADP + D-Fructose 1,6-bisphosphate (R00756, EC 2.7.1.11). Catalysed by 6-phosphofructokinase 1: PFKL (104010632), PFKM (104017540), PFKP (104022264).
  D-Fructose 1,6-bisphosphate => D-Fructose 6-phosphate. D-Fructose 1,6-bisphosphate + H2O <=> D-Fructose 6-phosphate + Orthophosphate (R00762, EC 3.1.3.11). Catalysed by fructose-1,6-bisphosphatase I: 104011756, FBP1 (104011764).
  D-Fructose 1,6-bisphosphate <=> D-Glyceraldehyde 3-phosphate. D-Fructose 1,6-bisphosphate <=> Glycerone phosphate + D-Glyceraldehyde 3-phosphate (R01068, EC 4.1.2.13). Catalysed by fructose-bisphosphate aldolase, class I: ALDOC (104012782).
  beta-D-Fructose 2,6-bisphosphate => D-Fructose 6-phosphate. beta-D-Fructose 2,6-bisphosphate + H2O <=> D-Fructose 6-phosphate + Orthophosphate (R00763, EC 3.1.3.46). Catalysed by 6-phosphofructo-2-kinase / fructose-2,6-biphosphatase 3: PFKFB3 (104010493); fructose-2,6-bisphosphatase: TIGAR (104021838); 6-phosphofructo-2-kinase / fructose-2,6-biphosphatase 2: PFKFB2 (104013113); 6-phosphofructo-2-kinase / fructose-2,6-biphosphatase 4: 104008711.
  D-Fructose 1-phosphate <=> Glycerone phosphate + D-Glyceraldehyde (R02568, EC 4.1.2.13). Catalysed by fructose-bisphosphate aldolase, class I: ALDOC.
  beta-D-Fructose 2,6-bisphosphate => beta-D-Fructose 6-phosphate. beta-D-Fructose 2,6-bisphosphate + H2O <=> beta-D-Fructose 6-phosphate + Orthophosphate (R02731, EC 3.1.3.46). Catalysed by 6-phosphofructo-2-kinase / fructose-2,6-biphosphatase 3: PFKFB3; fructose-2,6-bisphosphatase: TIGAR.
  D-Sorbitol <=> D-Fructose. D-Sorbitol + NAD+ <=> D-Fructose + NADH + H+ (R00875, EC 1.1.1.14). Catalysed by L-iditol 2-dehydrogenase: SORD (104016776).
  D-Sorbitol <=> alpha-D-Glucose. D-Sorbitol + NADP+ <=> alpha-D-Glucose + NADPH + H+ (R01787, EC 1.1.1.21). Catalysed by aldehyde reductase: 104017941, 104017961, 104020199, 104020240.
  L-Fucose => L-Fucose 1-phosphate. ATP + L-Fucose <=> ADP + L-Fucose 1-phosphate (R03161, EC 2.7.1.52). Catalysed by fucokinase: FCSK (104017497).
  L-Fucose 1-phosphate <=> GDP-L-fucose. GTP + L-Fucose 1-phosphate <=> Diphosphate + GDP-L-fucose (R01951, EC 2.7.7.30). Catalysed by fucose-1-phosphate guanylyltransferase: FPGT (104009312).
  L-Fuconate => 2-Dehydro-3-deoxy-L-fuconate. L-Fuconate <=> 2-Dehydro-3-deoxy-L-fuconate + H2O (R03688, EC 4.2.1.68). Catalysed by L-fuconate dehydratase: ENOSF1 (104018144).

[Modules complete in this genome]
  GDP-L-Fuc biosynthesis, GDP-Man => GDP-L-Fuc (M01016)
  GDP-Man biosynthesis, Man => GDP-Man (M01015)
  GDP-Man biosynthesis, Fru-6P => GDP-Man (M01000)
